Organism: Trinickia dabaoshanensis. Proteins placed by automatic annotation (unreviewed entries).

Member: anhydro-N-acetylmuramic acid kinase (EC 2.7.1.170). Genes: anmK (C0Z18_02990, A0A2N7W1P3)
  1,6-anhydro-N-acetyl-beta-muramate + ATP + H2O = N-acetyl-D-muramate 6-phosphate + ADP + H(+) [RHEA:24952]

Pathway: 1,6-anhydro-N-acetylmuramate degradation (amino-sugar metabolism) in Trinickia dabaoshanensis.
